Organism: Mus musculus
Source: Rat Genome Database disease ontology annotations
Evidence codes: ISO sequence orthology

Genes annotated directly (2):
- Bcor (BCL6 interacting corepressor): ISO from CTD; ISO PMID:15004558
- Naa10 (N(alpha)-acetyltransferase 10, NatA catalytic subunit): ISO from CTD; ISO from OMIM; ISO from ClinVar PMID:25099252

Disease: syndromic microphthalmia 1
A syndromic microphthalmia characterized by unilateral or bilateral microphthalmia or anophthalmia and defects in the skeletal and genitourinary system that has material basis in mutation in the NAA10 gene on chromosome Xq28.
Identifier: DOID:0111799
Synonyms: ANOP1; anophthalmia - microphthalmia; Lenz dysmorphogenic syndrome; Lenz dysplasia; Lenz microphthalmia; Lenz microphthalmia syndrome
Parent terms: is a syndromic microphthalmia; is a Anophthalmia; is a X-Linked Intellectual Developmental Disorders
